EMBL GEMs Paenibacillus algorifonticola XJ259: Mannan Metabolism
Organism: Paenibacillus algorifonticola XJ259
3 reactions and 1 gene.
The model file names no subsystems; reactions are grouped by the subsystem or pathway that their identifiers have in BiGG, VMH, KEGG or MetaCyc, so a group may be only a fragment of its pathway.

- H2O + Mannotetraose => D-Mannose + Mannotriose (beta-1,4) in the cytosol. Mannase, encoded by WP_046231014.1.
- H2O + Mannotriose (beta-1,4) => D-Mannose + Mannobiose (beta-1,4) in the cytosol. Mannase, encoded by WP_046231014.1.
- H2O + Mannobiose (beta-1,4) => 2 D-Mannose in the cytosol. Mannase, encoded by WP_046231014.1.